A KEGG organism pathway
Organism: Gordonia amarae (Prokaryotes > Bacteria > Actinomycetota > Gordonia)
Projected from a reference pathway through KEGG orthologs, so not all of it need apply to this organism.
Only part of this genome's gene assignments is listed here.

Reaction sequence 1:
1) 5-Phospho-alpha-D-ribose 1-diphosphate <=> 1-(5-Phospho-D-ribosyl)-ATP. 1-(5-Phospho-D-ribosyl)-ATP + Diphosphate <=> ATP + 5-Phospho-alpha-D-ribose 1-diphosphate (R01071, EC 2.4.2.17). Catalysed by ATP phosphoribosyltransferase: GII34_11840.
2) 1-(5-Phospho-D-ribosyl)-ATP => Phosphoribosyl-AMP. 1-(5-Phospho-D-ribosyl)-ATP + H2O <=> Phosphoribosyl-AMP + Diphosphate (R04035, EC 3.6.1.31). Catalysed by phosphoribosyl-ATP pyrophosphohydrolase: GII34_11845.
3) Phosphoribosyl-AMP => 5-(5-Phospho-D-ribosylaminoformimino)-1-(5-phosphoribosyl)-imidazole-4-carboxamide. Phosphoribosyl-AMP + H2O <=> 5-(5-Phospho-D-ribosylaminoformimino)-1-(5-phosphoribosyl)-imidazole-4-carboxamide (R04037, EC 3.5.4.19). Catalysed by phosphoribosyl-AMP cyclohydrolase: hisI (GII34_13990).
4) 5-(5-Phospho-D-ribosylaminoformimino)-1-(5-phosphoribosyl)-imidazole-4-carboxamide <=> N-(5'-Phospho-D-1'-ribulosylformimino)-5-amino-1-(5''-phospho-D-ribosyl)-4-imidazolecarboxamide (R04640, EC 5.3.1.16). Catalysed by phosphoribosyl isomerase A: priA (GII34_14005).
5) N-(5'-Phospho-D-1'-ribulosylformimino)-5-amino-1-(5''-phospho-D-ribosyl)-4-imidazolecarboxamide => D-erythro-1-(Imidazol-4-yl)glycerol 3-phosphate. N-(5'-Phospho-D-1'-ribulosylformimino)-5-amino-1-(5''-phospho-D-ribosyl)-4-imidazolecarboxamide + L-Glutamine <=> D-erythro-1-(Imidazol-4-yl)glycerol 3-phosphate + 1-(5'-Phosphoribosyl)-5-amino-4-imidazolecarboxamide + L-Glutamate (R04558, EC 4.3.2.10). Catalysed by imidazole glycerol-phosphate synthase subunit HisF: hisF (GII34_13995); imidazole glycerol-phosphate synthase subunit HisH: hisH (GII34_14015).
6) D-erythro-1-(Imidazol-4-yl)glycerol 3-phosphate => 3-(Imidazol-4-yl)-2-oxopropyl phosphate. D-erythro-1-(Imidazol-4-yl)glycerol 3-phosphate <=> 3-(Imidazol-4-yl)-2-oxopropyl phosphate + H2O (R03457, EC 4.2.1.19). Catalysed by imidazoleglycerol-phosphate dehydratase: hisB (GII34_14020).
7) 3-(Imidazol-4-yl)-2-oxopropyl phosphate <=> L-Histidinol phosphate. L-Histidinol phosphate + 2-Oxoglutarate <=> 3-(Imidazol-4-yl)-2-oxopropyl phosphate + L-Glutamate (R03243, EC 2.6.1.9). Catalysed by histidinol-phosphate aminotransferase: GII34_14025, GII34_14800, hisC (GII34_21725).
8) L-Histidinol phosphate => L-Histidinol. L-Histidinol phosphate + H2O <=> L-Histidinol + Orthophosphate (R03013, EC 3.1.3.15). Catalysed by histidinol-phosphatase: hisN (GII34_16900).
9) L-Histidinol => L-Histidinal. L-Histidinol + NAD+ <=> L-Histidinal + NADH + H+ (R03012, EC 1.1.1.23). Catalysed by histidinol dehydrogenase: hisD (GII34_14030).
10) L-Histidinal => L-Histidine. L-Histidinal + H2O + NAD+ <=> L-Histidine + NADH + H+ (R01163, EC 1.1.1.23). Catalysed by histidinol dehydrogenase: hisD.

Further reactions:
S-(Hercyn-2-yl)-L-cysteine S-oxide => Ergothioneine. S-(Hercyn-2-yl)-L-cysteine S-oxide + Reduced acceptor <=> Ergothioneine + Pyruvate + Ammonia + Acceptor (R11023, EC 4.4.1.36). Catalysed by hercynylcysteine S-oxide lyase: GII34_00370.
Imidazole-4-acetaldehyde => Imidazole-4-acetate. Imidazole-4-acetaldehyde + NAD+ + H2O <=> Imidazole-4-acetate + NADH + H+ (R04065, EC 1.2.1.3). Catalysed by aldehyde dehydrogenase (NAD+): GII34_03595, GII34_05165, GII34_06975, GII34_07470, GII34_07510, GII34_09830, GII34_13220, GII34_13240, GII34_18295, GII34_18575, GII34_19740, GII34_19815.
N-Methylhistamine => Methylimidazole acetaldehyde. N-Methylhistamine + H2O + Oxygen <=> Methylimidazole acetaldehyde + Ammonia + Hydrogen peroxide (R04674, EC 1.4.3.4). Catalysed by monoamine oxidase: GII34_09045.

This pathway is Histidine metabolism - Gordonia amarae.
KEGG pathway gam00340
Class: Metabolism > Amino acid metabolism

Modules complete in this genome:
Histidine biosynthesis, PRPP => histidine (M00026)
